L-arginine degradation via ADI pathway in Salinispora tropica CNB-440

Class: Amino-acid degradation. Proteins placed by automatic annotation (unreviewed entries).

Sub-pathway: carbamoyl phosphate from L-arginine
Step 1 of 2: arginine deiminase (EC 3.5.3.6). Genes: arcA (Strop_4517, A4XDD8)
  L-arginine + H2O = L-citrulline + NH4(+) [RHEA:19597]
